Malonyl-CoA biosynthesis in Heterostelium album PN500

Class: Lipid metabolism. Proteins placed by automatic annotation (unreviewed entries).

Sub-pathway: malonyl-CoA from acetyl-CoA
Step 1 of 1: biotin carboxylase (EC 6.3.4.14); acetyl-CoA carboxylase (EC 6.4.1.2). Genes: accA (PPL_08467, D3BI99)
  N(6)-biotinyl-L-lysyl-[protein] + hydrogencarbonate + ATP = N(6)-carboxybiotinyl-L-lysyl-[protein] + ADP + phosphate + H(+) [RHEA:13501]
  hydrogencarbonate + acetyl-CoA + ATP = malonyl-CoA + ADP + phosphate + H(+) [RHEA:11308]
